# Cellular respiration > oxidative phosphorylation > cytochrome c > CCM cytochrome c maturation system (system I) > apocytochrome-heme assembly complex

Organism: Secale cereale
Source: MapMan bin assignment (PLAZA 5.0)

Cellular respiration > oxidative phosphorylation > cytochrome c > CCM cytochrome c maturation system (system I) > apocytochrome-heme assembly complex > component CcmFn (3):
GWHGASIY000927, GWHGASIY015174, GWHGASIY011808

Cellular respiration > oxidative phosphorylation > cytochrome c > CCM cytochrome c maturation system (system I) > apocytochrome-heme assembly complex > component CcmH (2):
GWHGASIY004054 GWHGASIY029803

Identifier: 2.4.4.2.3
Parent bin: Cellular respiration > oxidative phosphorylation > cytochrome c > CCM cytochrome c maturation system (system I)
Child terms with annotated genes: Cellular respiration > oxidative phosphorylation > cytochrome c > CCM cytochrome c maturation system (system I) > apocytochrome-heme assembly complex > component CcmFn (3); Cellular respiration > oxidative phosphorylation > cytochrome c > CCM cytochrome c maturation system (system I) > apocytochrome-heme assembly complex > component CcmH (2)
